D-fructuronate degradation in Enterocloster clostridioformis
Subsystem of YL32 (AGStecher/OMM12-Resource), a genome-scale metabolic model of Enterocloster clostridioformis. It holds 7 reactions and 8 genes.

reaction | equation | compartment | EC | gene rule | PMID
D-Mannonate:NAD+ 5-oxidoreductase | NAD + D-Mannonate <=> H+ + NADH + D-Fructuronate | cytosol | 1.1.1.57 | QQR00093_1 | -
D-mannonate hydro-lyase | D-Mannonate => H2O + 2-keto-3-deoxygluconate | cytosol | 4.2.1.8 | QQQ99368_1 or QQR00942_1 or QQR03399_1 | -
ATP:2-dehydro-3-deoxy-D-gluconate 6-phosphotransferase | ATP + 2-keto-3-deoxygluconate => H+ + ADP + 2-Keto-3-deoxy-6-phosphogluconate | cytosol | 2.7.1.178, 2.7.1.45 | QQQ99973_1 | -
2-dehydro-3-deoxy-D-gluconate-6-phosphate D-glyceraldehyde-3-phosphate-lyase | 2-Keto-3-deoxy-6-phosphogluconate <=> Pyruvate + Glyceraldehyde3-phosphate | cytosol | 4.1.2.55, 4.1.2.14 | - | -
2-dehydro-3-deoxy-D-galactonate-6-phosphate D-glyceraldehyde-3-phosphate-lyase (pyruvate-forming) | 2-Dehydro-3-deoxy-D-galactonate 6-phosphate <=> Pyruvate + Glyceraldehyde3-phosphate | cytosol | 4.1.2.55, 4.1.2.14 | - | -
D-4-Hydroxy-2-oxoglutarate glyoxylate-lyase | (2R)-2-hydroxy-4-oxopentanedioate <=> Pyruvate + Glyoxalate | cytosol | 4.1.1.112, 4.1.1.3, 7.2.4.2 | (QQQ98842_1 or QQR01225_1) and QQQ98843_1 | -
ATP:2-dehydro-3-deoxy-D-gluconate 6-phosphotransferase | ATP + 2-keto-3-deoxygluconate => H+ + ADP + 2-Dehydro-3-deoxy-D-galactonate 6-phosphate | cytosol | 2.7.1.178, 2.7.1.45 | QQQ99973_1 | -

Genes: QQQ99973_1, QQR00093_1, QQQ99368_1, QQR00942_1, QQR03399_1, QQQ98842_1, QQR01225_1, QQQ98843_1